Trehalose biosynthesis in Microvirga subterranea

Class: Glycan biosynthesis. Proteins placed by automatic annotation (unreviewed entries).

Member: alpha,alpha-trehalose-phosphate synthase (UDP-forming) (EC 2.4.1.15). Genes: DES45_107167 (A0A370HH76), DES45_102647 (A0A370HRU0)
  D-glucose 6-phosphate + UDP-alpha-D-glucose = alpha,alpha-trehalose 6-phosphate + UDP + H(+) [RHEA:18889]
Member: trehalose-phosphatase (EC 3.1.3.12). Genes: DES45_10165 (A0A370HTG4)
  alpha,alpha-trehalose 6-phosphate + H2O = alpha,alpha-trehalose + phosphate [RHEA:23420]
Other members. Genes: DES45_102645 (A0A370HSH6)
